Clusters of the STRING functional association network
Organism: Anopheles epiroticus
Each line gives the genes, then the name.

A0A182P1E2 (Bin3-type SAM domain-containing protein); A0A182P3C3 (Uncharacterized protein); A0A182P4F3 (Uncharacterized protein); A0A182P767 (YTH domain-containing protein); A0A182P8F4 (Uncharacterized protein); A0A182PCA2 (WW domain-containing protein); A0A182PFP3 (BEN domain-containing protein); A0A182PG88 (VIR_N domain-containing protein); A0A182PG93 (RING-type domain-containing protein); A0A182PHE0 (Uncharacterized protein); A0A182PI16 (Methyltranfer_dom domain-containing protein); A0A182PJE0 (Uncharacterized protein); A0A182PJF6 (Uncharacterized protein); A0A182PKE1 (U6 small nuclear RNA (adenine-(43)-N(6))-methyltransferase); A0A182PL43 (Uncharacterized protein); A0A182PMQ2 (Uncharacterized protein); A0A182PPE0 (Uncharacterized protein); A0A182PRN1 (Uncharacterized protein) -> Mixed, incl. mRNA editing complex, and Regulation of RNA export from nucleus
A0A182P1E2 (Bin3-type SAM domain-containing protein); A0A182P4F3 (Uncharacterized protein); A0A182P8F4 (Uncharacterized protein); A0A182PG88 (VIR_N domain-containing protein); A0A182PG93 (RING-type domain-containing protein); A0A182PHE0 (Uncharacterized protein); A0A182PJE0 (Uncharacterized protein); A0A182PJF6 (Uncharacterized protein); A0A182PKE1 (U6 small nuclear RNA (adenine-(43)-N(6))-methyltransferase); A0A182PL43 (Uncharacterized protein); A0A182PMQ2 (Uncharacterized protein) -> mRNA editing complex, and snRNA modification
A0A182P4F3 (Uncharacterized protein); A0A182PG88 (VIR_N domain-containing protein); A0A182PG93 (RING-type domain-containing protein); A0A182PJE0 (Uncharacterized protein); A0A182PL43 (Uncharacterized protein); A0A182PMQ2 (Uncharacterized protein) -> mRNA editing complex
A0A182P3Z5 (SAYSvFN domain-containing protein); A0A182PJX6 (Uncharacterized protein); A0A182PL76 (Adrift-type SAM-dependent 2'-O-MTase domain-containing protein); A0A182PMH5 (C3H1-type domain-containing protein); A0A182PU15 (TRM13 domain-containing protein) -> Cellular response to hydrogen peroxide, and O-methyltransferase activity
A0A182P6V0 (Uncharacterized protein); A0A182PAN7 (JmjC domain-containing protein); A0A182PK51 (Uncharacterized protein); A0A182PQW3 (Bifunctional lysine-specific demethylase and histidyl-hydroxylase); A0A240PN93 (Mediator of RNA polymerase II transcription subunit 28); A0A240PPM9 (Fe2OG dioxygenase domain-containing protein) -> Mixed, incl. Alpha-ketoglutarate-dependent dioxygenase AlkB-like superfamily, and Positive regulation of translational termination
A0A182P0P3 (Uncharacterized protein); A0A182P0P4 (Uncharacterized protein); A0A182P0U6 (Uncharacterized protein); A0A182P1T0 (Non-specific serine/threonine protein kinase); A0A182P9U5 (Nefa_Nip30_N domain-containing protein); A0A182PG44 (Protein kinase domain-containing protein); A0A182PI49 (DRY_EERY domain-containing protein); A0A182PM49 (Uncharacterized protein); A0A182PTA7 (Protein kinase domain-containing protein); A0A182PTD0 (Uncharacterized protein); A0A182PTH9 (Protein kinase domain-containing protein); A0A182PVR0 (PLCXc domain-containing protein); A0A182PW43 (Uncharacterized protein) -> Mixed, incl. Regulation of male germ cell proliferation, and Regulation of growth rate
A0A182P0P3 (Uncharacterized protein); A0A182P0P4 (Uncharacterized protein); A0A182P0U6 (Uncharacterized protein); A0A182P9U5 (Nefa_Nip30_N domain-containing protein); A0A182PI49 (DRY_EERY domain-containing protein); A0A182PTD0 (Uncharacterized protein); A0A182PTH9 (Protein kinase domain-containing protein); A0A182PW43 (Uncharacterized protein) -> Mixed, incl. Regulation of male germ cell proliferation, and Alternative splicing regulator
A0A182P1T0 (Non-specific serine/threonine protein kinase); A0A182PG44 (Protein kinase domain-containing protein); A0A182PM49 (Uncharacterized protein); A0A182PTA7 (Protein kinase domain-containing protein); A0A182PVR0 (PLCXc domain-containing protein) -> Mixed, incl. Regulation of growth rate, and Neurobeachin/BDCP, DUF4704
A0A182P0M4 (TF_AP-2 domain-containing protein); A0A182P180 (Uncharacterized protein); A0A182P394 (Uncharacterized protein); A0A182P7I2 (Uncharacterized protein); A0A182P7L2 (BTB domain-containing protein); A0A182P7Q2 (BTB domain-containing protein); A0A182P833 (BTB domain-containing protein); A0A182P916 (Uncharacterized protein); A0A182PCV8 (C2H2-type domain-containing protein); A0A182PDU9 (Uncharacterized protein); A0A182PEX3 (BTB domain-containing protein); A0A182PFE6 (BTB domain-containing protein); A0A182PHE5 (Uncharacterized protein); A0A182PKW0 (Uncharacterized protein); A0A182PLB0 (PP28 domain-containing protein); A0A182PNL2 (BTB domain-containing protein); A0A182PQC7 (DUF4042 domain-containing protein) -> Mixed, incl. Potassium channel tetramerisation-type BTB domain, and Death domain binding
A0A182P0M4 (TF_AP-2 domain-containing protein); A0A182P180 (Uncharacterized protein); A0A182P394 (Uncharacterized protein); A0A182P7L2 (BTB domain-containing protein); A0A182P7Q2 (BTB domain-containing protein); A0A182P833 (BTB domain-containing protein); A0A182PCV8 (C2H2-type domain-containing protein); A0A182PEX3 (BTB domain-containing protein); A0A182PFE6 (BTB domain-containing protein); A0A182PKW0 (Uncharacterized protein); A0A182PNL2 (BTB domain-containing protein); A0A182PQC7 (DUF4042 domain-containing protein) -> Mixed, incl. Potassium channel tetramerisation-type BTB domain, and Activation of the TFAP2 (AP-2) family of transcription factors
A0A182P0M4 (TF_AP-2 domain-containing protein); A0A182P7Q2 (BTB domain-containing protein); A0A182P833 (BTB domain-containing protein); A0A182PCV8 (C2H2-type domain-containing protein); A0A182PEX3 (BTB domain-containing protein); A0A182PNL2 (BTB domain-containing protein) -> Negative regulation of activity of TFAP2 (AP-2) family transcription factors, and Potassium channel tetramerisation-type BTB domain
A0A182P7I2 (Uncharacterized protein); A0A182P916 (Uncharacterized protein); A0A182PDU9 (Uncharacterized protein); A0A182PHE5 (Uncharacterized protein); A0A182PLB0 (PP28 domain-containing protein) -> Mixed, incl. Death domain binding, and Glucose metabolic process
A0A182P051 (RRM domain-containing protein); A0A182P0X3 (Uncharacterized protein); A0A182P1B2 (Uncharacterized protein); A0A182P2D3 (THAP-type domain-containing protein); A0A182P2H0 (Uncharacterized protein); A0A182P318 (Methyltransferase-like protein); A0A182P321 (C2 domain-containing protein); A0A182P3A9 (Uncharacterized protein); A0A182P3E1 (Uncharacterized protein); A0A182P3E2 (DUF1619 domain-containing protein); A0A182P3N0 (Septin-type G domain-containing protein); A0A182P3T8 (Septin-type G domain-containing protein); A0A182P4K1 (Uncharacterized protein); A0A182P544 (Uncharacterized protein); A0A182P5I9 (Methyltransferase-like protein); A0A182P612 (Uncharacterized protein); A0A182P6E8 (Uncharacterized protein); A0A182P6U4 (Septin-type G domain-containing protein); A0A182P790 (Uncharacterized protein); A0A182P8C5 (Protein-lysine N-methyltransferase); A0A182P8C8 (Uncharacterized protein); A0A182P949 (Uncharacterized protein); A0A182P9W0 (Uncharacterized protein); A0A182PAE1 (Fork-head domain-containing protein); A0A182PAK0 (P53 domain-containing protein); A0A182PBI1 (Uncharacterized protein); A0A182PCF9 (Uncharacterized protein); A0A182PE17 (Uncharacterized protein); A0A182PEH3 (Uncharacterized protein); A0A182PF88 (Uncharacterized protein); A0A182PHP5 (Protein-lysine N-methyltransferase); A0A182PJN4 (Uncharacterized protein); A0A182PKE9 (Uncharacterized protein); A0A182PKF1 (C2H2-type domain-containing protein); A0A182PKH0 (PDCD2_C domain-containing protein); A0A182PQ22 (Angiotensin-converting enzyme); A0A182PRV4 (RRM domain-containing protein); A0A182PS79 (Uncharacterized protein); A0A182PU91 (Septin-type G domain-containing protein); A0A182PV44 (Uncharacterized protein); A0A182PX45 (Uncharacterized protein); A0A240PM14 (Uncharacterized protein) -> Mixed, incl. MKS complex, and Protein methylation
A0A182P051 (RRM domain-containing protein); A0A182P0X3 (Uncharacterized protein); A0A182P2D3 (THAP-type domain-containing protein); A0A182P2H0 (Uncharacterized protein); A0A182P318 (Methyltransferase-like protein); A0A182P321 (C2 domain-containing protein); A0A182P3E1 (Uncharacterized protein); A0A182P3E2 (DUF1619 domain-containing protein); A0A182P3N0 (Septin-type G domain-containing protein); A0A182P3T8 (Septin-type G domain-containing protein); A0A182P4K1 (Uncharacterized protein); A0A182P544 (Uncharacterized protein); A0A182P5I9 (Methyltransferase-like protein); A0A182P612 (Uncharacterized protein); A0A182P6E8 (Uncharacterized protein); A0A182P6U4 (Septin-type G domain-containing protein); A0A182P790 (Uncharacterized protein); A0A182P8C5 (Protein-lysine N-methyltransferase); A0A182P8C8 (Uncharacterized protein); A0A182P949 (Uncharacterized protein); A0A182P9W0 (Uncharacterized protein); A0A182PAE1 (Fork-head domain-containing protein); A0A182PAK0 (P53 domain-containing protein); A0A182PBI1 (Uncharacterized protein); A0A182PCF9 (Uncharacterized protein); A0A182PE17 (Uncharacterized protein); A0A182PEH3 (Uncharacterized protein); A0A182PF88 (Uncharacterized protein); A0A182PHP5 (Protein-lysine N-methyltransferase); A0A182PKE9 (Uncharacterized protein); A0A182PQ22 (Angiotensin-converting enzyme); A0A182PRV4 (RRM domain-containing protein); A0A182PS79 (Uncharacterized protein); A0A182PU91 (Septin-type G domain-containing protein); A0A182PX45 (Uncharacterized protein); A0A240PM14 (Uncharacterized protein) -> Mixed, incl. MKS complex, and Protein methylation
A0A182P051 (RRM domain-containing protein); A0A182P0X3 (Uncharacterized protein); A0A182P2D3 (THAP-type domain-containing protein); A0A182P2H0 (Uncharacterized protein); A0A182P321 (C2 domain-containing protein); A0A182P3E1 (Uncharacterized protein); A0A182P3E2 (DUF1619 domain-containing protein); A0A182P3N0 (Septin-type G domain-containing protein); A0A182P3T8 (Septin-type G domain-containing protein); A0A182P4K1 (Uncharacterized protein); A0A182P612 (Uncharacterized protein); A0A182P6E8 (Uncharacterized protein); A0A182P6U4 (Septin-type G domain-containing protein); A0A182P790 (Uncharacterized protein); A0A182P8C8 (Uncharacterized protein); A0A182PAE1 (Fork-head domain-containing protein); A0A182PAK0 (P53 domain-containing protein); A0A182PE17 (Uncharacterized protein); A0A182PF88 (Uncharacterized protein); A0A182PKE9 (Uncharacterized protein); A0A182PS79 (Uncharacterized protein); A0A182PU91 (Septin-type G domain-containing protein); A0A182PX45 (Uncharacterized protein) -> Mixed, incl. MKS complex, and Septin
A0A182P051 (RRM domain-containing protein); A0A182P0X3 (Uncharacterized protein); A0A182P321 (C2 domain-containing protein); A0A182P3E1 (Uncharacterized protein); A0A182P3E2 (DUF1619 domain-containing protein); A0A182P4K1 (Uncharacterized protein); A0A182P612 (Uncharacterized protein); A0A182P790 (Uncharacterized protein); A0A182PKE9 (Uncharacterized protein); A0A182PS79 (Uncharacterized protein) -> MKS complex, and Lysine methyltransferase
A0A182P0X3 (Uncharacterized protein); A0A182P321 (C2 domain-containing protein); A0A182P3E2 (DUF1619 domain-containing protein); A0A182P612 (Uncharacterized protein); A0A182PS79 (Uncharacterized protein) -> MKS complex
A0A182P2D3 (THAP-type domain-containing protein); A0A182P3N0 (Septin-type G domain-containing protein); A0A182P3T8 (Septin-type G domain-containing protein); A0A182P6U4 (Septin-type G domain-containing protein); A0A182PU91 (Septin-type G domain-containing protein) -> Septin
A0A182NZX2 (Uncharacterized protein); A0A182NZZ0 (Uncharacterized protein); A0A182P0P1 (Uncharacterized protein); A0A182P3D9 (Cbl-PTB domain-containing protein); A0A182P3E0 (Uncharacterized protein); A0A182P9Z5 (PAS domain-containing protein); A0A182PFJ1 (Uncharacterized protein); A0A182PLK2 (Uncharacterized protein); A0A182PNW6 (Uncharacterized protein); A0A182PRI1 (Uncharacterized protein) -> EGFR downregulation, and Omegasome membrane
A0A182P8C5 (Protein-lysine N-methyltransferase); A0A182P949 (Uncharacterized protein); A0A182P9W0 (Uncharacterized protein); A0A182PEH3 (Uncharacterized protein); A0A182PHP5 (Protein-lysine N-methyltransferase); A0A182PRV4 (RRM domain-containing protein) -> Protein methylation, and Regulation of mitochondrial ATP synthesis coupled proton transport
A0A182P1B2 (Uncharacterized protein); A0A182P3A9 (Uncharacterized protein); A0A182PJN4 (Uncharacterized protein); A0A182PKF1 (C2H2-type domain-containing protein); A0A182PKH0 (PDCD2_C domain-containing protein); A0A182PV44 (Uncharacterized protein) -> Mixed, incl. Programmed cell death protein 2, C-terminal, and Embryonic body morphogenesis
A0A182NZZ0 (Uncharacterized protein); A0A182P3D9 (Cbl-PTB domain-containing protein); A0A182P3E0 (Uncharacterized protein); A0A182P9Z5 (PAS domain-containing protein); A0A182PNW6 (Uncharacterized protein) -> Adaptor protein Cbl, and Sprouty
A0A182NZC4 (LysM domain-containing protein); A0A182NZC5 (TLDc domain-containing protein); A0A182P2M5 (Uncharacterized protein); A0A182P5N3 (Chitin-binding type-4 domain-containing protein); A0A182P9D1 (RTTN_N domain-containing protein); A0A182PB68 (Uncharacterized protein); A0A182PID5 (Uncharacterized protein); A0A182PL69 (Uncharacterized protein); A0A182PLU5 (Uncharacterized protein); A0A182PMU1 (Uncharacterized protein); A0A182PN38 (Uncharacterized protein); A0A182PU85 (Uncharacterized protein); A0A182PYS3 (Uncharacterized protein) -> Mixed, incl. Activation of innate immune response, and Cellulose/chitin-binding protein, N-terminal
A0A182P5N3 (Chitin-binding type-4 domain-containing protein); A0A182PID5 (Uncharacterized protein); A0A182PL69 (Uncharacterized protein); A0A182PLU5 (Uncharacterized protein); A0A182PYS3 (Uncharacterized protein) -> Cellulose/chitin-binding protein, N-terminal, and Chitin catabolic process
A0A182NZC4 (LysM domain-containing protein); A0A182NZC5 (TLDc domain-containing protein); A0A182P2M5 (Uncharacterized protein); A0A182P9D1 (RTTN_N domain-containing protein); A0A182PN38 (Uncharacterized protein) -> Activation of innate immune response, and Actin monomer binding
A0A182P0R5 (DPH-type MB domain-containing protein); A0A182P1X7 (Fatty acyl-CoA reductase); A0A182P1X8 (Fatty acyl-CoA reductase); A0A182P1X9 (Fatty acyl-CoA reductase); A0A182P5K0 (Fatty acyl-CoA reductase); A0A182P6X5 (Fatty acyl-CoA reductase); A0A182P6X6 (Fatty acyl-CoA reductase); A0A182P7M6 (Fatty acyl-CoA reductase); A0A182P917 (Fatty acyl-CoA reductase); A0A182P921 (Fatty acyl-CoA reductase); A0A182P9V3 (Fatty acyl-CoA reductase); A0A182PCK7 (Uncharacterized protein); A0A182PCP5 (Uncharacterized protein); A0A182PEG6 (Fatty acyl-CoA reductase); A0A182PEL3 (Uncharacterized protein); A0A182PIA4 (Fatty acyl-CoA reductase); A0A182PIH9 (Peptidase S1 domain-containing protein); A0A182PJR3 (BZIP domain-containing protein); A0A182PL49 (2-(3-amino-3-carboxypropyl)histidine synthase subunit 2); A0A182PL67 (2-(3-amino-3-carboxypropyl)histidine synthase subunit 1); A0A182PLH5 (TP_methylase domain-containing protein); A0A182PM35 (Fatty acyl-CoA reductase); A0A182PNZ4 (Fatty acyl-CoA reductase); A0A182PNZ7 (Fatty acyl-CoA reductase); A0A182PPX5 (Uncharacterized protein); A0A182PR87 (ApaG domain-containing protein); A0A182PSG6 (Fatty acyl-CoA reductase); A0A182PSG7 (Fatty acyl-CoA reductase); A0A182PSP7 (Uncharacterized protein); A0A182PVT6 (alpha-1,2-Mannosidase); A0A182PW63 (Uncharacterized protein); A0A182PX31 (CS domain-containing protein) -> Fatty acyl-CoA reductase, and Synthesis of diphthamide-EEF2
A0A182P0R5 (DPH-type MB domain-containing protein); A0A182P1X7 (Fatty acyl-CoA reductase); A0A182P1X8 (Fatty acyl-CoA reductase); A0A182P1X9 (Fatty acyl-CoA reductase); A0A182P6X5 (Fatty acyl-CoA reductase); A0A182P6X6 (Fatty acyl-CoA reductase); A0A182P7M6 (Fatty acyl-CoA reductase); A0A182P917 (Fatty acyl-CoA reductase); A0A182P921 (Fatty acyl-CoA reductase); A0A182P9V3 (Fatty acyl-CoA reductase); A0A182PCP5 (Uncharacterized protein); A0A182PL49 (2-(3-amino-3-carboxypropyl)histidine synthase subunit 2); A0A182PL67 (2-(3-amino-3-carboxypropyl)histidine synthase subunit 1); A0A182PLH5 (TP_methylase domain-containing protein); A0A182PM35 (Fatty acyl-CoA reductase); A0A182PNZ4 (Fatty acyl-CoA reductase); A0A182PNZ7 (Fatty acyl-CoA reductase); A0A182PPX5 (Uncharacterized protein); A0A182PR87 (ApaG domain-containing protein); A0A182PSG6 (Fatty acyl-CoA reductase); A0A182PSG7 (Fatty acyl-CoA reductase); A0A182PSP7 (Uncharacterized protein); A0A182PVT6 (alpha-1,2-Mannosidase); A0A182PX31 (CS domain-containing protein) -> Fatty acyl-CoA reductase, and Synthesis of diphthamide-EEF2
A0A182P0R5 (DPH-type MB domain-containing protein); A0A182P1X7 (Fatty acyl-CoA reductase); A0A182P1X8 (Fatty acyl-CoA reductase); A0A182P1X9 (Fatty acyl-CoA reductase); A0A182P6X5 (Fatty acyl-CoA reductase); A0A182P6X6 (Fatty acyl-CoA reductase); A0A182P917 (Fatty acyl-CoA reductase); A0A182P921 (Fatty acyl-CoA reductase); A0A182PCP5 (Uncharacterized protein); A0A182PL49 (2-(3-amino-3-carboxypropyl)histidine synthase subunit 2); A0A182PL67 (2-(3-amino-3-carboxypropyl)histidine synthase subunit 1); A0A182PLH5 (TP_methylase domain-containing protein); A0A182PM35 (Fatty acyl-CoA reductase); A0A182PSG6 (Fatty acyl-CoA reductase); A0A182PSG7 (Fatty acyl-CoA reductase); A0A182PSP7 (Uncharacterized protein) -> Fatty acyl-CoA reductase, and Synthesis of diphthamide-EEF2
A0A182P0R5 (DPH-type MB domain-containing protein); A0A182PL49 (2-(3-amino-3-carboxypropyl)histidine synthase subunit 2); A0A182PL67 (2-(3-amino-3-carboxypropyl)histidine synthase subunit 1); A0A182PLH5 (TP_methylase domain-containing protein); A0A182PSP7 (Uncharacterized protein) -> Synthesis of diphthamide-EEF2
A0A182P1X8 (Fatty acyl-CoA reductase); A0A182P6X5 (Fatty acyl-CoA reductase); A0A182P6X6 (Fatty acyl-CoA reductase); A0A182PSG6 (Fatty acyl-CoA reductase); A0A182PSG7 (Fatty acyl-CoA reductase) -> Male sterility protein
A0A182P7M6 (Fatty acyl-CoA reductase); A0A182PPX5 (Uncharacterized protein); A0A182PR87 (ApaG domain-containing protein); A0A182PVT6 (alpha-1,2-Mannosidase); A0A182PX31 (CS domain-containing protein) -> Mixed, incl. Error-free translesion synthesis, and PA domain superfamily
A0A182PCK7 (Uncharacterized protein); A0A182PEG6 (Fatty acyl-CoA reductase); A0A182PEL3 (Uncharacterized protein); A0A182PIH9 (Peptidase S1 domain-containing protein); A0A182PW63 (Uncharacterized protein) -> Mixed, incl. Zinc finger, C2HC type, and 3-beta hydroxysteroid dehydrogenase/isomerase family
A0A182NZC9 (Uncharacterized protein); A0A182P028 (UDP-glucuronosyltransferase); A0A182P1V5 (Uncharacterized protein); A0A182P313 (Uncharacterized protein); A0A182P314 (Uncharacterized protein); A0A182P3N9 (UDPGT domain-containing protein); A0A182P4R4 (UDP-glucuronosyltransferase); A0A182P5E3 (Uncharacterized protein); A0A182P5K9 (Uncharacterized protein); A0A182P6T5 (Uncharacterized protein); A0A182P747 (G_PROTEIN_RECEP_F1_2 domain-containing protein); A0A182P752 (UDP-glucuronosyltransferase); A0A182P7N8 (Uncharacterized protein); A0A182P823 (UDPGT domain-containing protein); A0A182P856 (UDP-glucuronosyltransferase); A0A182PDZ5 (Uncharacterized protein); A0A182PEX5 (UDP-glucuronosyltransferase); A0A182PGI1 (Uncharacterized protein); A0A182PIK4 (Uncharacterized protein); A0A182PJ64 (UDP-glucuronosyltransferase); A0A182PJ67 (UDP-glucuronosyltransferase); A0A182PJH0 (Uncharacterized protein); A0A182PLS9 (Uncharacterized protein); A0A182PLT1 (Uncharacterized protein); A0A182PQM1 (UDP-glucuronosyltransferase); A0A182PQN2 (UDP-glucuronosyltransferase); A0A182PS45 (Aldo_ket_red domain-containing protein); A0A182PSE1 (Uncharacterized protein); A0A182PSE2 (Uncharacterized protein); A0A182PUA5 (Beta-glucuronidase) -> UDP-glucuronosyl/UDP-glucosyltransferase, and Transmembrane protein 214
A0A182NZC9 (Uncharacterized protein); A0A182P028 (UDP-glucuronosyltransferase); A0A182P1V5 (Uncharacterized protein); A0A182P313 (Uncharacterized protein); A0A182P314 (Uncharacterized protein); A0A182P3N9 (UDPGT domain-containing protein); A0A182P4R4 (UDP-glucuronosyltransferase); A0A182P6T5 (Uncharacterized protein); A0A182P752 (UDP-glucuronosyltransferase); A0A182P7N8 (Uncharacterized protein); A0A182P823 (UDPGT domain-containing protein); A0A182P856 (UDP-glucuronosyltransferase); A0A182PDZ5 (Uncharacterized protein); A0A182PEX5 (UDP-glucuronosyltransferase); A0A182PGI1 (Uncharacterized protein); A0A182PIK4 (Uncharacterized protein); A0A182PJ64 (UDP-glucuronosyltransferase); A0A182PJ67 (UDP-glucuronosyltransferase); A0A182PLS9 (Uncharacterized protein); A0A182PLT1 (Uncharacterized protein); A0A182PQM1 (UDP-glucuronosyltransferase); A0A182PQN2 (UDP-glucuronosyltransferase); A0A182PS45 (Aldo_ket_red domain-containing protein); A0A182PSE2 (Uncharacterized protein); A0A182PUA5 (Beta-glucuronidase) -> UDP-glucuronosyl/UDP-glucosyltransferase, and Transmembrane protein 214
A0A182NZC9 (Uncharacterized protein); A0A182P028 (UDP-glucuronosyltransferase); A0A182P3N9 (UDPGT domain-containing protein); A0A182P4R4 (UDP-glucuronosyltransferase); A0A182P6T5 (Uncharacterized protein); A0A182P7N8 (Uncharacterized protein); A0A182P823 (UDPGT domain-containing protein); A0A182P856 (UDP-glucuronosyltransferase); A0A182PDZ5 (Uncharacterized protein); A0A182PEX5 (UDP-glucuronosyltransferase); A0A182PGI1 (Uncharacterized protein); A0A182PIK4 (Uncharacterized protein); A0A182PJ64 (UDP-glucuronosyltransferase); A0A182PJ67 (UDP-glucuronosyltransferase); A0A182PLS9 (Uncharacterized protein); A0A182PQM1 (UDP-glucuronosyltransferase); A0A182PQN2 (UDP-glucuronosyltransferase); A0A182PS45 (Aldo_ket_red domain-containing protein); A0A182PSE2 (Uncharacterized protein); A0A182PUA5 (Beta-glucuronidase) -> UDP-glucuronosyl/UDP-glucosyltransferase, and Synthesis of Lipoxins (LX)
A0A182NZC9 (Uncharacterized protein); A0A182P3N9 (UDPGT domain-containing protein); A0A182P4R4 (UDP-glucuronosyltransferase); A0A182P6T5 (Uncharacterized protein); A0A182P823 (UDPGT domain-containing protein); A0A182P856 (UDP-glucuronosyltransferase); A0A182PDZ5 (Uncharacterized protein); A0A182PEX5 (UDP-glucuronosyltransferase); A0A182PIK4 (Uncharacterized protein); A0A182PJ64 (UDP-glucuronosyltransferase); A0A182PLS9 (Uncharacterized protein); A0A182PQM1 (UDP-glucuronosyltransferase); A0A182PQN2 (UDP-glucuronosyltransferase); A0A182PS45 (Aldo_ket_red domain-containing protein); A0A182PUA5 (Beta-glucuronidase) -> UDP-glucuronosyl/UDP-glucosyltransferase, and Synthesis of Lipoxins (LX)
A0A182NZC9 (Uncharacterized protein); A0A182P6T5 (Uncharacterized protein); A0A182P823 (UDPGT domain-containing protein); A0A182PDZ5 (Uncharacterized protein); A0A182PEX5 (UDP-glucuronosyltransferase); A0A182PIK4 (Uncharacterized protein); A0A182PJ64 (UDP-glucuronosyltransferase); A0A182PQM1 (UDP-glucuronosyltransferase); A0A182PS45 (Aldo_ket_red domain-containing protein); A0A182PUA5 (Beta-glucuronidase) -> UDP-glucuronosyl/UDP-glucosyltransferase, and Synthesis of Lipoxins (LX)
A0A182PIK4 (Uncharacterized protein); A0A182PJ64 (UDP-glucuronosyltransferase); A0A182PQM1 (UDP-glucuronosyltransferase); A0A182PS45 (Aldo_ket_red domain-containing protein); A0A182PUA5 (Beta-glucuronidase) -> Mixed, incl. Synthesis of Lipoxins (LX), and Beta-Galactosidase/glucuronidase domain superfamily
A0A182P5E3 (Uncharacterized protein); A0A182P5K9 (Uncharacterized protein); A0A182P747 (G_PROTEIN_RECEP_F1_2 domain-containing protein); A0A182PJH0 (Uncharacterized protein); A0A182PSE1 (Uncharacterized protein) -> Mixed, incl. Epithelial sodium channel, conserved site, and UDP-glucoronosyl and UDP-glucosyl transferase
A0A182P2V2 (Uncharacterized protein); A0A182P4G1 (DH domain-containing protein); A0A182P4G2 (Uncharacterized protein); A0A182P556 (PH domain-containing protein); A0A182P737 (Uncharacterized protein); A0A182P8W8 (Uncharacterized protein); A0A182P9Z2 (Uncharacterized protein); A0A182PAZ3 (Uncharacterized protein); A0A182PAZ4 (Uncharacterized protein); A0A182PAZ5 (Uncharacterized protein); A0A182PBC0 (Uncharacterized protein); A0A182PD82 (Uncharacterized protein); A0A182PED4 (Uncharacterized protein); A0A182PGX7 (Costars domain-containing protein); A0A182PJJ4 (PH domain-containing protein); A0A182PM53 (Uncharacterized protein); A0A182PM55 (Uncharacterized protein); A0A182PMV7 (Uncharacterized protein); A0A182PR15 (G_PROTEIN_RECEP_F1_2 domain-containing protein); A0A182PR16 (Uncharacterized protein); A0A182PR17 (Uncharacterized protein); A0A182PR18 (Uncharacterized protein); A0A182PUD6 (MFS domain-containing protein); A0A182PV50 (B30.2/SPRY domain-containing protein); A0A182PVH9 (Uncharacterized protein); A0A182PVV9 (Uncharacterized protein); A0A182PW22 (Uncharacterized protein) -> Mixed, incl. Positive regulation of Rho protein signal transduction, and Pleckstrin
